GDP-alpha-D-mannose biosynthesis in Sander lucioperca

Class: Nucleotide-sugar biosynthesis. Proteins placed by automatic annotation (unreviewed entries).

Sub-pathway: alpha-D-mannose 1-phosphate from D-fructose 6-phosphate
Step 1 of 2: mannose-6-phosphate isomerase (EC 5.3.1.8). Genes: mpi (A0A8D0AM15)
  D-mannose 6-phosphate = D-fructose 6-phosphate [RHEA:12356]
Step 2 of 2: phosphomannomutase (EC 5.4.2.8). Genes: pmm2 (A0A8D0A4C5), LOC116065399 (A0A8D0AMA5)
  alpha-D-mannose 1-phosphate = D-mannose 6-phosphate [RHEA:11140]

Not placed at a step:
Other members. Genes: gmppb (A0A8C9XVY7)
